L-valine biosynthesis in Rhodanobacter thiooxydans

Class: Amino-acid biosynthesis. Proteins placed by automatic annotation (unreviewed entries).

Sub-pathway: L-valine from pyruvate
Step 1 of 4: acetolactate synthase (EC 2.2.1.6). Genes: RHOFW104T7_04330 (A0A154QLR6), RHOFW104T7_04335 (A0A154QN43)
  2 pyruvate + H(+) = (2S)-2-acetolactate + CO2 [RHEA:25249]
Step 2 of 4: ketol-acid reductoisomerase (NADP(+)) (EC 1.1.1.86); ketol-acid reductoisomerase [NAD(P)(+)] (EC 1.1.1.383). Genes: ilvC (RHOFW104T7_04340, A0A154QM23)
  (2R)-2,3-dihydroxy-3-methylbutanoate + NADP(+) = (2S)-2-acetolactate + NADPH + H(+) [RHEA:22068]
  (2R,3R)-2,3-dihydroxy-3-methylpentanoate + NADP(+) = (S)-2-ethyl-2-hydroxy-3-oxobutanoate + NADPH + H(+) [RHEA:13493]
Step 3 of 4: dihydroxy-acid dehydratase (EC 4.2.1.9). Genes: ilvD (RHOFW104T7_04345, A0A154QM30)
  (2R,3R)-2,3-dihydroxy-3-methylpentanoate = (S)-3-methyl-2-oxopentanoate + H2O [RHEA:27694]
  (2R)-2,3-dihydroxy-3-methylbutanoate = 3-methyl-2-oxobutanoate + H2O [RHEA:24809]
Step 4 of 4: branched-chain-amino-acid transaminase (EC 2.6.1.42). Genes: ilvE (RHOFW104T7_04365, A0A154QM02)
  L-leucine + 2-oxoglutarate = 4-methyl-2-oxopentanoate + L-glutamate [RHEA:18321]
  L-isoleucine + 2-oxoglutarate = (S)-3-methyl-2-oxopentanoate + L-glutamate [RHEA:24801]
  L-valine + 2-oxoglutarate = 3-methyl-2-oxobutanoate + L-glutamate [RHEA:24813]
Step 4 of 4: branched-chain-amino-acid transaminase (EC 2.6.1.42). Genes: ilvE (RHOFW104T7_13460, A0A154QHJ6)
  L-leucine + 2-oxoglutarate = 4-methyl-2-oxopentanoate + L-glutamate [RHEA:18321]
  L-valine + 2-oxoglutarate = 3-methyl-2-oxobutanoate + L-glutamate [RHEA:24813]
  L-isoleucine + 2-oxoglutarate = (S)-3-methyl-2-oxopentanoate + L-glutamate [RHEA:24801]
